phaeogem Chordaria linearis: L-ascorbate biosynthesis I (L-galactose pathway)
Organism: Chordaria linearis
4 reactions and 10 genes.

1. GLDHase (GALACTONOLACTONE-DEHYDROGENASE-RXN)
   L-galactono-1,4-lactone + 2 an oxidized c-type cytochrome => L-ascorbate + 2 a reduced c-type cytochrome + 3 H+  (cytosol)
   Genes: (C_linearis_contig22_5666_1) or (C_linearis_contig16_3791_1) or (C_linearis_contig9_16733_1 and C_linearis_contig16_3792_1 and C_linearis_contig16_3791_1) or (C_linearis_contig16_3792_1) or (C_linearis_contig9_16733_1 and C_linearis_contig16_3791_1) or (C_linearis_contig9_16733_1)

2. GDPmannose 3,5-epimerase (RXN-7772)
   GDP-α-D-mannose => GDP-β-L-galactose  (cytosol)
   Genes: (C_linearis_contig42_10416_1) or (C_linearis_contig49_11438_1)

3. GDP-L-galactose phosphorylase (RXNQT-4141)
   GDP-β-L-galactose + phosphate => H+ + GDP + β-L-galactose 1-phosphate  (cytosol)
   Genes: C_linearis_contig32_8459_1

4. RXNQT-4142
   β-L-galactose 1-phosphate + H2O => L-galactopyranose + phosphate  (cytosol)
   Genes: (C_linearis_contig59_12871_1) or (C_linearis_contig38_9514_1) or (C_linearis_contig29_7360_1)

Genes: C_linearis_contig22_5666_1, C_linearis_contig16_3791_1, C_linearis_contig9_16733_1, C_linearis_contig16_3792_1, C_linearis_contig42_10416_1, C_linearis_contig49_11438_1, C_linearis_contig32_8459_1, C_linearis_contig59_12871_1, C_linearis_contig38_9514_1, C_linearis_contig29_7360_1